2029117.3 (emmamglass/ProbioticsAndWomensHealth): Fatty acid elongation
Organism: Vandammella animalimorsus
20 reactions and 18 genes.
The model file names no subsystems; reactions are grouped by the subsystem or pathway that their identifiers have in BiGG, VMH, KEGG or MetaCyc, so a group may be only a fragment of its pathway.
Identifiers like cbw:RR42_s3042 are KEGG genes, often of other species, which seem to stand in for this genome's matching genes.

1. 3-Hydroxyacyl-Coa Dehydrogenase (C16:0) (rxn34739_c), EC 1.1.1.211, 1.1.1.35
   NADH + 3-Oxopalmitoyl-CoA + H+ ⇌ NAD + (S)-3-Hydroxyhexadecanoyl-CoA  (cytosol)
   Genes: cbw:RR42_s3042 or acra:BSY15_2192 or aav:Aave_2880

2. Enoyl-Coa Hydratase (C16:0) (rxn34733_c), EC 4.2.1.17, 4.2.1.74
   (S)-3-Hydroxyhexadecanoyl-CoA ⇌ H2O + (2E)-Hexadecenoyl-CoA  (cytosol)
   Genes: mcht:MCHIJ_42380 or vaa:AX767_18515 or cke:B5M06_08615 or sthr:BXT84_12400 or ahu:A6A40_04735 or dex:HWD60_13890 or lhk:LHK_01857

3. 3-Hydroxyacyl-Coa Dehydrogenase (C10:0) (rxn34736_c), EC 1.1.1.211, 1.1.1.35
   3-Oxodecanoyl-CoA + NADH + H+ ⇌ (S)-Hydroxydecanoyl-CoA + NAD  (cytosol)
   Genes: cbw:RR42_s3042 or acra:BSY15_2192 or aav:Aave_2880

4. Enoyl-Coa Hydratase (C10:0) (rxn34730_c), EC 4.2.1.17, 4.2.1.74
   (S)-Hydroxydecanoyl-CoA ⇌ H2O + (2E)-Decenoyl-CoA  (cytosol)
   Genes: mcht:MCHIJ_42380 or vaa:AX767_18515 or cke:B5M06_08615 or sthr:BXT84_12400 or ahu:A6A40_04735 or dex:HWD60_13890 or lhk:LHK_01857

5. 3-Hydroxyacyl-Coa Dehydrogenase (C12:0) (rxn34737_c), EC 1.1.1.211, 1.1.1.35
   3-Oxododecanoyl-CoA + NADH + H+ ⇌ (S)-3-Hydroxydodecanoyl-CoA + NAD  (cytosol)
   Genes: cbw:RR42_s3042 or acra:BSY15_2192 or aav:Aave_2880

6. Enoyl-Coa Hydratase (C12:0) (rxn34731_c), EC 4.2.1.17, 4.2.1.74
   (S)-3-Hydroxydodecanoyl-CoA ⇌ H2O + (2E)-Dodecenoyl-CoA  (cytosol)
   Genes: mcht:MCHIJ_42380 or vaa:AX767_18515 or cke:B5M06_08615 or sthr:BXT84_12400 or ahu:A6A40_04735 or dex:HWD60_13890 or lhk:LHK_01857

7. 3-Hydroxyacyl-Coa Dehydrogenase (C14:0) (rxn34738_c), EC 1.1.1.211, 1.1.1.35
   3-Oxotetradecanoyl-CoA + NADH + H+ ⇌ (S)-3-Hydroxytetradecanoyl-CoA + NAD  (cytosol)
   Genes: cbw:RR42_s3042 or acra:BSY15_2192 or aav:Aave_2880

8. Enoyl-Coa Hydratase (C14:0) (rxn34732_c), EC 4.2.1.17, 4.2.1.74
   (S)-3-Hydroxytetradecanoyl-CoA ⇌ H2O + (2E)-Tetradecenoyl-CoA  (cytosol)
   Genes: mcht:MCHIJ_42380 or vaa:AX767_18515 or cke:B5M06_08615 or sthr:BXT84_12400 or ahu:A6A40_04735 or dex:HWD60_13890 or lhk:LHK_01857

9. (3R)-3-Hydroxyacyl-CoA:NADP+ oxidoreductase (rxn06038_c), EC 1.1.1.330, 1.1.1.36
   (R)-3-Hydroxyacyl-CoA + NADP ⇌ 3-Oxoacyl-CoA + NADPH + H+  (cytosol)
   Genes: snn:EWH46_09585

10. 3-ketoacyl-CoA thiolase (rxn19982_c), EC 2.3.1.16
   CoA + 3-Oxododecanoyl-CoA ⇌ Acetyl-CoA + Decanoyl-CoA  (cytosol)
   Genes: vff:VITFI_CDS1606

11. Acetyl-Coa C-Acyltransferase, Putative / 3-Ketoacyl-Coa Thiolase, Putative (rxn19980_c), EC 2.3.1.16, 2.3.1.9
   Acetyl-CoA + Butyryl-CoA ⇌ CoA + 3-Oxohexanoyl-CoA  (cytosol)
   Genes: adn:Alide_2185 or pus:CKA81_00350 or vpd:VAPA_1c05230 or vff:VITFI_CDS1606 or axo:NH44784_020931 or acin:CBP34_08345 or oto:ADJ79_05455

12. 3-Hydroxyacyl-Coa Dehydrogenase (C6:0) (rxn34734_c), EC 1.1.1.211, 1.1.1.35
   3-Oxohexanoyl-CoA + NADH + H+ ⇌ (S)-Hydroxyhexanoyl-CoA + NAD  (cytosol)
   Genes: cbw:RR42_s3042 or acra:BSY15_2192 or aav:Aave_2880

13. Enoyl-Coa Hydratase (C6:0) (rxn34728_c), EC 4.2.1.-, 4.2.1.17, 4.2.1.74
   (S)-Hydroxyhexanoyl-CoA ⇌ H2O + (2E)-Hexenoyl-CoA  (cytosol)
   Genes: mcht:MCHIJ_42380 or vaa:AX767_18515 or cke:B5M06_08615 or sthr:BXT84_12400 or ahu:A6A40_04735 or dex:HWD60_13890 or lhk:LHK_01857

14. 3-ketoacyl-CoA thiolase (rxn19979_c), EC 2.3.1.155, 2.3.1.16
   CoA + 3-Oxopalmitoyl-CoA ⇌ Acetyl-CoA + Myristoyl-CoA  (cytosol)
   Genes: vff:VITFI_CDS1606

15. Acetyl-Coa C-Acyltransferase, Putative / 3-Ketoacyl-Coa Thiolase, Putative (rxn19989_c), EC 2.3.1.16
   Acetyl-CoA + Hexanoyl-CoA ⇌ CoA + 3-Oxooctanoyl-CoA  (cytosol)
   Genes: vff:VITFI_CDS1606

16. 3-Hydroxyacyl-Coa Dehydrogenase (C8:0) (rxn34735_c), EC 1.1.1.211, 1.1.1.35
   3-Oxooctanoyl-CoA + NADH + H+ ⇌ (S)-Hydroxyoctanoyl-CoA + NAD  (cytosol)
   Genes: cbw:RR42_s3042 or acra:BSY15_2192 or aav:Aave_2880

17. Enoyl-Coa Hydratase (C8:0) (rxn34729_c), EC 4.2.1.17, 4.2.1.74
   (S)-Hydroxyoctanoyl-CoA ⇌ H2O + (2E)-Octenoyl-CoA  (cytosol)
   Genes: mcht:MCHIJ_42380 or vaa:AX767_18515 or cke:B5M06_08615 or sthr:BXT84_12400 or ahu:A6A40_04735 or dex:HWD60_13890 or lhk:LHK_01857

18. 3-ketoacyl-CoA thiolase (rxn19986_c), EC 2.3.1.16
   CoA + 3-Oxotetradecanoyl-CoA ⇌ Acetyl-CoA + Lauroyl-CoA  (cytosol)
   Genes: vff:VITFI_CDS1606

19. 3-ketoacyl-CoA thiolase (rxn19988_c), EC 2.3.1.16
   CoA + 3-Oxodecanoyl-CoA ⇌ Acetyl-CoA + Octanoyl-CoA  (cytosol)
   Genes: vff:VITFI_CDS1606

20. (3S)-3-Hydroxyacyl-CoA hydro-lyase (rxn06216_c), EC 4.2.1.-, 4.2.1.134, 4.2.1.17
   (S)-3-Hydroxyacyl-CoA ⇌ H2O + trans-2-Enoyl-CoA  (cytosol)
   Genes: dex:HWD60_13890